S-adenosyl-L-methionine biosynthesis

Organism: Chlamydomonas reinhardtii
Source: ChlamyCyc 9.0 (computationally predicted pathway/genome database)

Steps:
1. ATP + L-methionine + H2O => S-adenosyl-L-methionine + phosphate + diphosphate (EC 2.5.1.6; S-ADENMETSYN-RXN)
   enzyme: methionine adenosyltransferase, encoded by Cre06.g250200; evidence: computational

Genes (1): Cre06.g250200

Identifier: SAM-PWY
Synonyms: S-adenosylmethionine biosynthesis
Pathway class: Cofactor, Prosthetic Group, Electron Carrier, and Vitamin Biosynthesis
Evidence: computational

Summary:
Supporting evidence for this pathway in Chlamydomonas reinhardtii: This pathway is on the list of Common Viridiplantae Pathways (CVP) generated for the COMET project, which includes pathways that are thought to be present in all or most Viridiplantae species including algae. All UPP pathways are automatically imported into databases regardless of Pathologic predictions.

Summary from MetaCyc:

It has been said that no biological compound functions in as many different types of biological reactions as S-adenosyl-L-methionine (known as SAM or AdoMet). It is probably second only to ATP in the variety of reactions for which it serves as a cofactor. SAM is found in all living organisms, and fulfils three important roles:

* In transmethylation, SAM is the principal biological methyl donor.

* In transsulfuration, the sulfur atom of the SAM is converted via a series of enzymatic steps to cysteine, a precursor of taurine and glutathione, a major cellular anti-oxidant.

* In polyamine biosynthesis, SAM is the donor of aminopropyl groups.

The structure of SAM was first elucidated by Cantoni in 1951. The key to SAM's activity lies in the presence of the high energy sulfonium ion, which activates each of the attached carbons toward nucleophilic attack. In most cases, SAM reacts by transfer of the S-methyl group to a long list of possible acceptors in transmethylation reactions.

SAM is synthesized in the cytosol of every cell from L-methionine and ATP, in a reaction catalyzed by EC 2.5.1.6. In animals, up to half of the daily intake of L-methionine is converted to SAM. In this unusual reaction, the adenosyl moiety of ATP is transferred to methionine, forming a sulfonium ion which is a high energy reagent that can easily transfer its methyl group to a large variety of acceptor substrates including nucleic acids, proteins, phospholipids, biologic amines, and a long list of small molecules.
